Fatty acid metabolism in Vicugna pacos

Class: Lipid metabolism. Proteins placed by automatic annotation (unreviewed entries).

Member. Genes: ACOT11 (A0A6I9I340)
  butanoyl-CoA + H2O = butanoate + CoA + H(+) [RHEA:40111]
Member: acetyl-CoA hydrolase (EC 3.1.2.1). Genes: ACOT12 (A0A6I9HW43)
  butanoyl-CoA + H2O = butanoate + CoA + H(+) [RHEA:40111]
  hexanoyl-CoA + H2O = hexanoate + CoA + H(+) [RHEA:40115]
  acetyl-CoA + H2O = acetate + CoA + H(+) [RHEA:20289]
Other members. Genes: PEDS1 (A0A6J3BCA1)
